Pathway: Fatty acid degradation - Thermohahella caldifontis
KEGG pathway tcd00071
Organism: Thermohahella caldifontis (Prokaryotes > Bacteria > other Gammaproteobacteria > Thermohahella)
Genes are placed on KEGG's reference pathway by orthology. The organism may not use every step.
Only part of this genome's gene assignments is listed here.
Class: Metabolism > Lipid metabolism

## beta-Oxidation (module M00087, complete in this genome)
Step 1: Palmitoyl-CoA => trans-Hexadec-2-enoyl-CoA. Palmitoyl-CoA + FAD <=> trans-Hexadec-2-enoyl-CoA + FADH2 (R01279, EC 1.3.8.7). Catalysed by acyl-CoA dehydrogenase: AAIA72_12355, AAIA72_15430.
Step 2: trans-Hexadec-2-enoyl-CoA <=> (S)-3-Hydroxyhexadecanoyl-CoA. (S)-3-Hydroxyhexadecanoyl-CoA <=> trans-Hexadec-2-enoyl-CoA + H2O (R04738, EC 4.2.1.17). Catalysed by 3-hydroxyacyl-CoA dehydrogenase / enoyl-CoA hydratase / 3-hydroxybutyryl-CoA epimerase / enoyl-CoA isomerase: fadB (AAIA72_01500).
Step 3: (S)-3-Hydroxyhexadecanoyl-CoA <=> 3-Oxopalmitoyl-CoA. (S)-3-Hydroxyhexadecanoyl-CoA + NAD+ <=> 3-Oxopalmitoyl-CoA + NADH + H+ (R04737, EC 1.1.1.35). Catalysed by 3-hydroxyacyl-CoA dehydrogenase / enoyl-CoA hydratase / 3-hydroxybutyryl-CoA epimerase / enoyl-CoA isomerase: fadB.
Step 4: 3-Oxopalmitoyl-CoA <=> Tetradecanoyl-CoA + Acetyl-CoA. Tetradecanoyl-CoA + Acetyl-CoA <=> CoA + 3-Oxopalmitoyl-CoA (R03991, EC 2.3.1.16). Catalysed by acetyl-CoA acyltransferase: fadA (AAIA72_01505).
Step 5: Tetradecanoyl-CoA => trans-Tetradec-2-enoyl-CoA. Tetradecanoyl-CoA + FAD <=> trans-Tetradec-2-enoyl-CoA + FADH2 (R03990, EC 1.3.8.7). Catalysed by acyl-CoA dehydrogenase: AAIA72_12355, AAIA72_15430.
Step 6: trans-Tetradec-2-enoyl-CoA <=> (S)-3-Hydroxytetradecanoyl-CoA. (S)-3-Hydroxytetradecanoyl-CoA <=> trans-Tetradec-2-enoyl-CoA + H2O (R04740, EC 4.2.1.17). Catalysed by 3-hydroxyacyl-CoA dehydrogenase / enoyl-CoA hydratase / 3-hydroxybutyryl-CoA epimerase / enoyl-CoA isomerase: fadB.
Step 7: (S)-3-Hydroxytetradecanoyl-CoA <=> 3-Oxotetradecanoyl-CoA. (S)-3-Hydroxytetradecanoyl-CoA + NAD+ <=> 3-Oxotetradecanoyl-CoA + NADH (R04739, EC 1.1.1.35). Catalysed by 3-hydroxyacyl-CoA dehydrogenase / enoyl-CoA hydratase / 3-hydroxybutyryl-CoA epimerase / enoyl-CoA isomerase: fadB.
Step 8: 3-Oxotetradecanoyl-CoA <=> Lauroyl-CoA + Acetyl-CoA. Lauroyl-CoA + Acetyl-CoA <=> CoA + 3-Oxotetradecanoyl-CoA (R03858, EC 2.3.1.16). Catalysed by acetyl-CoA acyltransferase: fadA.
Step 9: Lauroyl-CoA => 2-trans-Dodecenoyl-CoA. Lauroyl-CoA + FAD <=> 2-trans-Dodecenoyl-CoA + FADH2 (R03857, EC 1.3.8.7). Catalysed by acyl-CoA dehydrogenase: AAIA72_12355, AAIA72_15430.
Step 10: 2-trans-Dodecenoyl-CoA <=> (S)-3-Hydroxydodecanoyl-CoA. (S)-3-Hydroxydodecanoyl-CoA <=> 2-trans-Dodecenoyl-CoA + H2O (R04170, EC 4.2.1.17). Catalysed by 3-hydroxyacyl-CoA dehydrogenase / enoyl-CoA hydratase / 3-hydroxybutyryl-CoA epimerase / enoyl-CoA isomerase: fadB.
Step 11: (S)-3-Hydroxydodecanoyl-CoA <=> 3-Oxododecanoyl-CoA. (S)-3-Hydroxydodecanoyl-CoA + NAD+ <=> 3-Oxododecanoyl-CoA + NADH + H+ (R04741, EC 1.1.1.35). Catalysed by 3-hydroxyacyl-CoA dehydrogenase / enoyl-CoA hydratase / 3-hydroxybutyryl-CoA epimerase / enoyl-CoA isomerase: fadB.
Step 12: 3-Oxododecanoyl-CoA <=> Decanoyl-CoA + Acetyl-CoA. Decanoyl-CoA + Acetyl-CoA <=> CoA + 3-Oxododecanoyl-CoA (R04742, EC 2.3.1.16). Catalysed by acetyl-CoA acyltransferase: fadA.
Step 13: Decanoyl-CoA => trans-Dec-2-enoyl-CoA. Decanoyl-CoA + FAD <=> trans-Dec-2-enoyl-CoA + FADH2 (R04754, EC 1.3.8.7). Catalysed by acyl-CoA dehydrogenase: AAIA72_12355, AAIA72_15430.
Step 14: trans-Dec-2-enoyl-CoA <=> (S)-Hydroxydecanoyl-CoA. (S)-Hydroxydecanoyl-CoA <=> trans-Dec-2-enoyl-CoA + H2O (R04744, EC 4.2.1.17). Catalysed by 3-hydroxyacyl-CoA dehydrogenase / enoyl-CoA hydratase / 3-hydroxybutyryl-CoA epimerase / enoyl-CoA isomerase: fadB.
Step 15: (S)-Hydroxydecanoyl-CoA <=> 3-Oxodecanoyl-CoA. Reaction R04743.
Step 16: 3-Oxodecanoyl-CoA <=> Octanoyl-CoA + Acetyl-CoA. Octanoyl-CoA + Acetyl-CoA <=> CoA + 3-Oxodecanoyl-CoA (R03778, EC 2.3.1.16). Catalysed by acetyl-CoA acyltransferase: fadA.
Step 17: Octanoyl-CoA => trans-Oct-2-enoyl-CoA. Octanoyl-CoA + FAD <=> trans-Oct-2-enoyl-CoA + FADH2 (R03777, EC 1.3.8.7). Catalysed by acyl-CoA dehydrogenase: AAIA72_12355, AAIA72_15430.
Step 18: trans-Oct-2-enoyl-CoA <=> (S)-3-Hydroxyoctanoyl-CoA. (S)-3-Hydroxyoctanoyl-CoA <=> trans-Oct-2-enoyl-CoA + H2O (R04746, EC 4.2.1.17). Catalysed by 3-hydroxyacyl-CoA dehydrogenase / enoyl-CoA hydratase / 3-hydroxybutyryl-CoA epimerase / enoyl-CoA isomerase: fadB.
Step 19: (S)-3-Hydroxyoctanoyl-CoA <=> 3-Oxooctanoyl-CoA. (S)-3-Hydroxyoctanoyl-CoA + NAD+ <=> 3-Oxooctanoyl-CoA + NADH + H+ (R04745, EC 1.1.1.35). Catalysed by 3-hydroxyacyl-CoA dehydrogenase / enoyl-CoA hydratase / 3-hydroxybutyryl-CoA epimerase / enoyl-CoA isomerase: fadB.
Step 20: 3-Oxooctanoyl-CoA <=> Hexanoyl-CoA + Acetyl-CoA. Hexanoyl-CoA + Acetyl-CoA <=> CoA + 3-Oxooctanoyl-CoA (R04747, EC 2.3.1.16). Catalysed by acetyl-CoA acyltransferase: fadA.
Step 21: Hexanoyl-CoA => trans-Hex-2-enoyl-CoA. Hexanoyl-CoA + FAD <=> trans-Hex-2-enoyl-CoA + FADH2 (R04751, EC 1.3.8.7). Catalysed by acyl-CoA dehydrogenase: AAIA72_12355, AAIA72_15430.
Step 22: trans-Hex-2-enoyl-CoA <=> (S)-Hydroxyhexanoyl-CoA. (S)-Hydroxyhexanoyl-CoA <=> trans-Hex-2-enoyl-CoA + H2O (R04749, EC 4.2.1.17). Catalysed by 3-hydroxyacyl-CoA dehydrogenase / enoyl-CoA hydratase / 3-hydroxybutyryl-CoA epimerase / enoyl-CoA isomerase: fadB.
Step 23: (S)-Hydroxyhexanoyl-CoA <=> 3-Oxohexanoyl-CoA. (S)-Hydroxyhexanoyl-CoA + NAD+ <=> 3-Oxohexanoyl-CoA + NADH + H+ (R04748, EC 1.1.1.35). Catalysed by 3-hydroxyacyl-CoA dehydrogenase / enoyl-CoA hydratase / 3-hydroxybutyryl-CoA epimerase / enoyl-CoA isomerase: fadB.
Step 24: 3-Oxohexanoyl-CoA <=> Butanoyl-CoA + Acetyl-CoA. Acetyl-CoA + Butanoyl-CoA <=> CoA + 3-Oxohexanoyl-CoA (R01177, EC 2.3.1.16). Catalysed by acetyl-CoA acyltransferase: fadA.
Step 25: Butanoyl-CoA => Crotonoyl-CoA. Butanoyl-CoA + FAD <=> FADH2 + Crotonoyl-CoA (R01175, EC 1.3.8.7). Catalysed by acyl-CoA dehydrogenase: AAIA72_12355, AAIA72_15430.
Step 26: Crotonoyl-CoA <=> (S)-3-Hydroxybutanoyl-CoA. (S)-3-Hydroxybutanoyl-CoA <=> Crotonoyl-CoA + H2O (R03026, EC 4.2.1.17). Catalysed by 3-hydroxyacyl-CoA dehydrogenase / enoyl-CoA hydratase / 3-hydroxybutyryl-CoA epimerase / enoyl-CoA isomerase: fadB.
Step 27: (S)-3-Hydroxybutanoyl-CoA <=> Acetoacetyl-CoA. (S)-3-Hydroxybutanoyl-CoA + NAD+ <=> Acetoacetyl-CoA + NADH + H+ (R01975, EC 1.1.1.35). Catalysed by 3-hydroxyacyl-CoA dehydrogenase / enoyl-CoA hydratase / 3-hydroxybutyryl-CoA epimerase / enoyl-CoA isomerase: fadB.
Step 28: Acetoacetyl-CoA <=> Acetyl-CoA. 2 Acetyl-CoA <=> CoA + Acetoacetyl-CoA (R00238, EC 2.3.1.16). Catalysed by acetyl-CoA acyltransferase: fadA.

## Further reactions
  Hexadecanoic acid <=> Palmitoyl-CoA. ATP + Hexadecanoic acid + CoA <=> AMP + Palmitoyl-CoA + Diphosphate (R01280, EC 6.2.1.3). Catalysed by long-chain-fatty-acid---CoA ligase: AAIA72_03940, AAIA72_05090.
  (S)-3-Hydroxybutanoyl-CoA <=> (R)-3-Hydroxybutanoyl-CoA (R03276, EC 5.1.2.3). Catalysed by 3-hydroxyacyl-CoA dehydrogenase / enoyl-CoA hydratase / 3-hydroxybutyryl-CoA epimerase / enoyl-CoA isomerase: fadB.
  cis,cis-3,6-Dodecadienoyl-CoA <=> trans,cis-Lauro-2,6-dienoyl-CoA (R04756, EC 5.3.3.8). Catalysed by 3-hydroxyacyl-CoA dehydrogenase / enoyl-CoA hydratase / 3-hydroxybutyryl-CoA epimerase / enoyl-CoA isomerase: fadB.
  Primary alcohol <=> Aldehyde. Primary alcohol + NAD+ <=> Aldehyde + NADH + H+ (R00623, EC 1.1.1.1). Catalysed by alcohol dehydrogenase: AAIA72_00635.

## Modules complete in this genome
  beta-Oxidation, acyl-CoA synthesis (M00086)
  beta-Oxidation (M00087)
